# Cell cycle organisation > mitosis and meiosis > meiotic recombination > meiotic crossover > class II interference-insensitive crossover pathway > Holliday junction resolvase (SEND1)

Organism: Triticum dicoccoides
Source: MapMan bin assignment (PLAZA 5.0)

Genes assigned to this bin (2):
- LOC119330424 (single-strand DNA endonuclease 1-like)
- LOC119340026 (single-strand DNA endonuclease 1)

Identifier: 13.3.5.5.2.4
Parent bin: Cell cycle organisation > mitosis and meiosis > meiotic recombination > meiotic crossover > class II interference-insensitive crossover pathway
